Path2Models BMID000000142517: Arachidonic acid metabolism
Organism: Gorilla gorilla gorilla
37 reactions and 62 genes.
The model assigns no subsystems; reactions are grouped by the KEGG pathway of their KEGG reaction, so a group may be only a fragment of its pathway. Arrows are two-way because the pipeline did not curate directions.

1. 5,6-EET hydrolase, EC 3.3.2.10
   H2O + 5,6-EET <=> 5,6-DHET  (intracellular)
   Genes: EPHX2
   KEGG R07111

2. 8,9-EET hydrolase, EC 3.3.2.10
   H2O + 8,9-EET <=> 8,9-DHET  (intracellular)
   Genes: EPHX2
   KEGG R07110

3. 11,12-EET hydrolase, EC 3.3.2.10
   H2O + 11,12-EET <=> 11,12-DHET  (intracellular)
   Genes: EPHX2
   KEGG R07109

4. 14,15-EET hydrolase, EC 3.3.2.10
   H2O + 14,15-EET <=> 14,15-DHET  (intracellular)
   Genes: EPHX2
   KEGG R07108

5. arachidonate:oxygen 5-oxidoreductase, EC 1.13.11.12, 1.13.11.34
   H2O + leukotriene A4(1-) <=> 5(S)-HPTE  (intracellular)
   Genes: ALOX5
   KEGG R03058

6. Glutathione: 5-HPETE oxidoreductase, EC 1.11.1.9
   2 glutathione + 5(S)-HPTE <=> glutathione disulfide(2-) + H2O + 5-hydroxy-6E,8Z,11Z,14Z-icosatetraenoate  (intracellular)
   Genes: GPX1 or GPX7 or GPX5 or GPX2
   KEGG R07034

7. Glutathione: 15-HPETE oxidoreductase, EC 1.11.1.9
   15(S)-HPETE(1-) + 2 glutathione <=> glutathione disulfide(2-) + H2O + 15(S)-HETE(1-)  (intracellular)
   Genes: GPX1 or GPX7 or GPX5 or GPX2
   KEGG R07035

8. Arachidonate:oxygen 5-oxidoreductase, EC 1.13.11.12, 1.13.11.34
   arachidonate + dioxygen <=> 5(S)-HPTE  (intracellular)
   Genes: ALOX5
   KEGG R01595

9. (7E,9E,11Z,14Z)-(5S,6S)-5,6-Epoxyicosa-7,9,11,14-tetraenoate hydrolase, EC 3.3.2.6
   H2O + leukotriene A4(1-) <=> leukotriene B4(1-)  (intracellular)
   Genes: LTA4H
   KEGG R03057

10. (6Z,8E,10E,14Z)-(5S,12R)-5,12-Dihydroxyicosa-6,8,10,14-tetraenoate,NADPH:oxygen oxidoreductase (20-hydroxylating), EC 1.14.13.30
   H(+) + dioxygen + NADPH + leukotriene B4(1-) <=> 20-hydroxy-leukotriene B4(1-) + H2O + NADP(+)  (intracellular)
   Genes: LOC101125692 or LOC101126416 or CYP4F22 or LOC101151919 or LOC101152881
   KEGG R03866

11. R07052, EC 1.14.14.1
   H2O + NADP(+) + 5,6-EET <=> H(+) + arachidonate + dioxygen + NADPH  (intracellular)
   Genes: CYP2C8 or CYP2J2 or 101151604 or CYP2B6
   KEGG R07052

12. R07051, EC 1.14.14.1
   H2O + NADP(+) + 8,9-EET <=> H(+) + arachidonate + dioxygen + NADPH  (intracellular)
   Genes: CYP2C8 or CYP2J2 or 101151604 or CYP2B6
   KEGG R07051

13. R07050, EC 1.14.14.1
   H2O + NADP(+) + 11,12-EET <=> H(+) + arachidonate + dioxygen + NADPH  (intracellular)
   Genes: CYP2C8 or LOC101143646 or CYP2J2 or 101151604 or CYP2B6
   KEGG R07050

14. R07048, EC 1.14.14.1
   H2O + NADP(+) + 14,15-EET <=> H(+) + arachidonate + dioxygen + NADPH  (intracellular)
   Genes: CYP2C8 or CYP2J2 or 101151604 or CYP2B6
   KEGG R07048

15. R07054, EC 1.14.14.1
   H2O + NADP(+) + 16(R)-HETE <=> H(+) + arachidonate + dioxygen + NADPH  (intracellular)
   Genes: CYP2C8 or 101151604
   KEGG R07054

16. Arachidonate:oxygen 8-oxidoreductase, EC 1.13.11.-, 1.13.11.40
   arachidonate + dioxygen <=> (5Z,9E,11Z,14Z)-(8R)-8-hydroperoxyicosa-5,9,11,14-tetraenoate  (intracellular)
   Genes: ALOX15B
   KEGG R07053

17. Arachidonate: oxygen 12-oxidoreductase, EC 1.13.11.-, 1.13.11.31
   arachidonate + dioxygen <=> 12(R)-HPETE  (intracellular)
   Genes: ALOX12B
   KEGG R07038

18. Arachidonic acid:oxygen 1-oxidoreductase, EC 1.14.13.30, 1.14.15.3
   H2O + NADP(+) + 20-HETE <=> H(+) + arachidonate + dioxygen + NADPH  (intracellular)
   Genes: CYP2U1 or LOC101125692 or LOC101126416 or CYP4F22 or LOC101151919 or LOC101152881 or LOC101143646
   KEGG R07041

19. R07046, EC 1.14.14.1
   H2O + NADP(+) + 19(S)-HETE <=> H(+) + arachidonate + dioxygen + NADPH  (intracellular)
   Genes: CYP2U1 or CYP2E1 or CYP2J2
   KEGG R07046

20. arachidonate:oxygen 12-oxidoreductase, EC 1.13.11.31
   arachidonate + dioxygen <=> 12(S)-HPETE(1-)  (intracellular)
   Genes: LOC101138809 or ALOX12
   KEGG R01596

21. Arachidonate:oxygen 15-oxidoreductase, EC 1.13.11.33
   arachidonate + dioxygen <=> 15(S)-HPETE(1-)  (intracellular)
   Genes: ALOX15 or ALOX15B
   KEGG R01593

22. R07042, EC 1.14.14.1
   15(S)-HPETE(1-) <=> 15H-11,12-EETA  (intracellular)
   Genes: CYP2C8 or CYP2J2 or 101151604
   KEGG R07042

23. R07044, EC 1.14.14.1
   H2O + 15H-11,12-EETA <=> 11,12,15-THETA  (intracellular)
   Genes: CYP2J2
   KEGG R07044

24. R07043, EC 1.14.14.1
   15(S)-HPETE(1-) <=> 11H-14,15-EETA  (intracellular)
   Genes: CYP2C8 or CYP2J2 or 101151604
   KEGG R07043

25. R07045, EC 1.14.14.1
   H2O + 11H-14,15-EETA <=> 11,14,15-THETA  (intracellular)
   Genes: CYP2J2
   KEGG R07045

26. Phosphatidylcholine 2-acylhydrolase, EC 3.1.1.4
   arachidonate + 1-acylglycerophosphocholine <=> a 1,2-diacyl-sn-glycero-3-phosphocholine + H2O  (intracellular)
   Genes: PLA2G12B or PLA2G4C or PLA2G2C or PLA2G3 or PLB1 or LOC101130728 or PLA2G1B or PLA2G4E or PLA2G4F or PLAAT3 or PLA2G4D or PLA2G4A or PLA2G12A or PLA2G2E or 101151175 or PLA2G2A or PLA2G5 or PLA2G2D or PLA2G2F or PLA2G6
   KEGG R01317

27. Arachidonate:oxygen oxidoreductase, EC 1.14.99.1, 5.3.99.2
   arachidonate + 2 dioxygen <=> PGG2  (intracellular)
   Genes: PTGS1 or PTGS2
   KEGG R01590

28. reduced acceptor:prostaglandin G2 oxidoreductase, EC 1.14.99.1
   H2O + prostaglandin H2(1-) + an oxidized electron acceptor <=> AH2 + PGG2  (intracellular)
   Genes: PTGS1 or PTGS2
   KEGG R00073

29. 11-epi-Prostaglandin F2alpha:NADP+ 11-oxidoreductase, EC 1.1.1.188
   H(+) + NADPH + prostaglandin D2(1-) <=> NADP(+) + 11-epi-PGF2a  (intracellular)
   Genes: AKR1C3
   KEGG R02799

30. (5Z,13E)-(15S)-9alpha,11alpha,15-trihydroxyprosta-5,13-dienoate:NADP+ 9-oxidoreductase, EC 1.1.1.184, 1.1.1.189
   H(+) + NADPH + prostaglandin E2 <=> prostaglandin F2alpha(1-) + NADP(+)  (intracellular)
   Genes: CBR1 or CBR3
   KEGG R02581

31. thioredoxin:(5Z,9alpha,11alpha,13E,15S)-9,11-epidioxy-15-hydroxy-prosta-5,13-dienoate oxidoreductase, EC 1.11.1.20
   thioredoxin + prostaglandin H2(1-) <=> prostaglandin F2alpha(1-) + thioredoxin disulfide  (intracellular)
   Genes: PRXL2B
   KEGG R09506

32. (7E,9E,11Z,14Z)-(5S,6S)-5,6-Epoxyicosa-7,9,11,14-tetraenoate:glutathione leukotriene-transferase (epoxide-ring-opening), EC 4.4.1.20
   leukotriene A4(1-) + glutathione <=> leukotriene C4  (intracellular)
   Genes: LTC4S
   KEGG R03059

33. (5-Glutamyl)-peptide:amino-acid 5-glutamyltransferase, EC 2.3.2.2
   H(+) + an L-amino acid + leukotriene C4 <=> 5-L-glutamyl amino acid + leukotriene D4  (intracellular)
   Genes: LOC109024567 or GGT6 or GGT7 or GGT5
   KEGG R03867

34. (5Z,13E)-(15S)-9alpha,11alpha-Epidioxy-15-hydroxyprosta-5,13- dienoate 6-isomerase, EC 5.3.99.4
   prostaglandin I2(1-) <=> prostaglandin H2(1-)  (intracellular)
   Genes: PTGIS
   KEGG R02267

35. (5Z,13E)-(15S)-9alpha,11alpha-epidioxy-15-hydroxyprosta-5,13- dienoate E-isomerase, EC 5.3.99.3
   prostaglandin H2(1-) <=> prostaglandin E2  (intracellular)
   Genes: PTGES or PTGES3 or PTGES2
   KEGG R02265

36. (5Z,13E)-(15S)-9alpha,11alpha-Epidioxy-15-hydroxyprosta-5,13-thromboxane-A2-isomerase, EC 5.3.99.5
   prostaglandin H2(1-) <=> thromboxane A2(1-)  (intracellular)
   Genes: TBXAS1
   KEGG R02268

37. (5Z,13E)-(15S)-9alpha,11alpha-Epidioxy-15-hydroxyprosta-5,13- dienoate D-isomerase, EC 5.3.99.2
   prostaglandin H2(1-) <=> prostaglandin D2(1-)  (intracellular)
   Genes: HPGDS or PTGDS
   KEGG R02266

Genes: EPHX2, CYP2C8, CYP2J2, 101151604, CYP2B6, LOC101143646, ALOX15B, ALOX12B, CYP2U1, LOC101125692, LOC101126416, CYP4F22, LOC101151919, LOC101152881, GPX1, GPX7, GPX5, GPX2, CYP2E1, LOC101138809, ALOX12, ALOX15, PTGS1, PTGS2, PLA2G12B, PLA2G4C, PLA2G2C, PLA2G3, PLB1, LOC101130728, PLA2G1B, PLA2G4E, PLA2G4F, PLAAT3, PLA2G4D, PLA2G4A, PLA2G12A, PLA2G2E, 101151175, PLA2G2A, PLA2G5, PLA2G2D, PLA2G2F, PLA2G6, ALOX5, LTA4H, LTC4S, LOC109024567, GGT6, GGT7, GGT5, PTGIS, PTGES, PTGES3, PTGES2, TBXAS1, AKR1C3, HPGDS, PTGDS, CBR1, CBR3, PRXL2B